Fatty acid reduction for biolumincescence in Pseudomonas moraviensis

Class: Lipid metabolism. Proteins placed by automatic annotation (unreviewed entries).

Member: long-chain-fatty-acyl-CoA reductase (EC 1.2.1.50). Genes: CKQ80_00715 (A0A2A2PEI3)
  a long-chain fatty aldehyde + NADP(+) + CoA = a long-chain fatty acyl-CoA + NADPH + H(+) [RHEA:15437]
